Pathway: ABC transporters - Amycolatopsis mediterranei S699
KEGG pathway amn02010
Organism: Amycolatopsis mediterranei S699 (Prokaryotes > Bacteria > Actinomycetota > Amycolatopsis)
Derived from the reference map by orthology, which does not show that the pathway is active here.
Class: Environmental Information Processing > Membrane transport

## Interactions and regulation (reference wiring, genes placed by orthology)
  Key: -> activation, -| inhibition, => induced expression, =| repressed expression, --- binding, -+- dissociation, ..> indirect effect, -/- lost interaction, ... state change.
  Orthophosphate is linked to the complex of RAM_28875 [pstB] group (RAM_28875 [pstB], RAM_31820 [pstB], RAM_37855 [pstB], RAM_46180 [pstB]) + RAM_28920 [pstA]/RAM_37850 [pstA]/RAM_46185 [pstA] + RAM_28925 [pstC]/RAM_37845 [pstC]/RAM_46190 [pstC] + RAM_28915 [pstS] group (RAM_28915 [pstS], RAM_37860 [pstS], RAM_37870 [pstS], RAM_46195 [pstS]) (relation type not given)
  Lipopolysaccharide is linked to the complex of RAM_01210 [wzt] + RAM_01215 [wzm] (relation type not given)
  Alkanesulfonate is linked to the complex of RAM_01300 [ssuB]/RAM_07830 [ssuB]/RAM_25570 [ssuB] + RAM_01305 [ssuC]/RAM_07835 [ssuC]/RAM_25575 [ssuC] + RAM_01310 [ssuA]/RAM_07825 [ssuA]/RAM_25565 [ssuA] (relation type not given)
  Lipo-oligosaccharide is linked to the complex of RAM_34425 [nodI] + RAM_34415 [nodJ]/RAM_34420 [nodJ] (relation type not given)
  Oleandomycin is linked to the complex of RAM_44740 [oleC4] + RAM_44745 [oleC5] (relation type not given)
  Thiamine is linked to the complex of RAM_41305 [thiQ] + RAM_41310 [thiP] + RAM_41315 [thiB] (relation type not given)
  Molybdate is linked to the complex of RAM_43685 [modC] + RAM_43690 [modB] + RAM_43695 [modA] (relation type not given)
  L-Glutamate is linked to the complex of RAM_12020 [gluA] + RAM_12005 [gluD] + RAM_12010 [gluC] + RAM_06520 [gluB]/RAM_12015 [gluB] (relation type not given)
  Maltose/Maltodextrin is linked to RAM_03775 [msmX]/RAM_05505 [msmX] (relation type not given)
  Betaine/Choline/L-Proline is linked to the complex of RAM_00490 [opuA]/RAM_40905 [opuA] + RAM_00485 [opuBD] group (RAM_00485 [opuBD], RAM_00495 [opuBD], RAM_02240 [opuBD], RAM_02245 [opuBD], RAM_40895 [opuBD], RAM_40900 [opuBD]) + RAM_00500 [opuC]/RAM_02250 [opuC]/RAM_40890 [opuC] (relation type not given)
  Galactose oligosaccharide/Cyclomaltodextrin/Maltodextrin is linked to RAM_03775 [msmX]/RAM_05505 [msmX] (relation type not given)
  L-Valine/L-Leucine/L-Isoleucine is linked to the complex of RAM_06990 [livF] group (RAM_06990 [livF], RAM_19485 [livF], RAM_31500 [livF], RAM_36055 [livF], RAM_36750 [livF]) + RAM_06985 [livG]/RAM_31495 [livG]/RAM_36060 [livG] + RAM_07000 [livM]/RAM_31490 [livM]/RAM_36070 [livM] + RAM_06995 [livH]/RAM_31485 [livH]/RAM_36065 [livH] + RAM_07005 [livK] group (RAM_07005 [livK], RAM_19475 [livK], RAM_31480 [livK], RAM_36760 [livK]) (relation type not given)
  Melibiose/Raffinose/Isomaltotriose is linked to the complex of RAM_03775 [msmX]/RAM_05505 [msmX] + RAM_22970 [msmG]/RAM_25685 [msmG]/RAM_29500 [msmG] + RAM_22965 [msmF]/RAM_29505 [msmF] + RAM_22960 [msmE]/RAM_25675 [msmE]/RAM_29490 [msmE] (relation type not given)
  Mannitol/D-Sorbitol is linked to the complex of RAM_03775 [msmX]/RAM_05505 [msmX] + RAM_04455 [smoG] + RAM_04450 [smoF] + RAM_04445 [smoE] (relation type not given)
  D-Methionine is linked to RAM_42355 [metN] (relation type not given)
  Sucrose/Maltose/alpha,alpha-Trehalose is linked to the complex of RAM_29995 [aglE] + RAM_03775 [msmX]/RAM_05505 [msmX] (relation type not given)
  Oligopeptide is linked to the complex of RAM_42065 [oppF] + RAM_42070 [oppD] + RAM_42075 [oppC] + RAM_42080 [oppB] + RAM_35545 [oppA]/RAM_42085 [oppA] (relation type not given)
  alpha,alpha-Trehalose/Maltose is linked to the complex of RAM_05500 [thuG] + RAM_05495 [thuF] + RAM_05490 [thuE] (relation type not given)
  Glutathione is linked to the complex of RAM_41235 [gsiD] + RAM_41240 [gsiC] + RAM_41245 [gsiB] (relation type not given)
  Cellobiose is linked to the complex of RAM_03775 [msmX]/RAM_05505 [msmX] + RAM_12425 [cebG]/RAM_26475 [cebG]/RAM_41725 [cebG] + RAM_12420 [cebF]/RAM_26470 [cebF]/RAM_41730 [cebF] + RAM_12415 [cebE] group (RAM_12415 [cebE], RAM_26440 [cebE], RAM_26465 [cebE], RAM_41735 [cebE]) (relation type not given)
  alpha-1,5-L-Arabinobiose/alpha-1,5-L-Arabinotriose/alpha-1,5-L-Arabinotetraose is linked to RAM_03775 [msmX]/RAM_05505 [msmX] (relation type not given)
  Chitobiose is linked to the complex of RAM_16860 [dasC]/RAM_22225 [dasC]/RAM_31115 [dasC] + RAM_16865 [dasB]/RAM_22220 [dasB]/RAM_31110 [dasB] + RAM_16870 [dasA]/RAM_22215 [dasA]/RAM_31105 [dasA] + RAM_03775 [msmX]/RAM_05505 [msmX] (relation type not given)
  Phospholipid is linked to the complex of RAM_03075 [mlaF] + RAM_03080 [mlaE] group (RAM_03080 [mlaE], RAM_03085 [mlaE], RAM_09035 [mlaE], RAM_09040 [mlaE], RAM_12340 [mlaE], RAM_12345 [mlaE], RAM_39145 [mlaE], RAM_39150 [mlaE]) + RAM_03090 [mlaD] group (RAM_03090 [mlaD], RAM_03095 [mlaD], RAM_03100 [mlaD], RAM_03105 [mlaD], RAM_03110 [mlaD], RAM_03115 [mlaD], RAM_09005 [mlaD], RAM_09010 [mlaD], RAM_09015 [mlaD], RAM_09020 [mlaD], RAM_09025 [mlaD], RAM_09030 [mlaD], RAM_12350 [mlaD], RAM_12355 [mlaD], RAM_12360 [mlaD], RAM_12365 [mlaD], RAM_12370 [mlaD], RAM_12375 [mlaD], RAM_39115 [mlaD], RAM_39120 [mlaD], RAM_39125 [mlaD], RAM_39130 [mlaD], RAM_39135 [mlaD], RAM_39140 [mlaD]) (relation type not given)
  Coelichelin/Fe-enterobactin is linked to the complex of RAM_25620 [desE] + RAM_25635 [fepD] + RAM_25645 [fepC] + RAM_25640 [fepG] (relation type not given)
  D-Glucose/D-Mannose is linked to RAM_03775 [msmX]/RAM_05505 [msmX] (relation type not given)
  Adenosine/Inosine/Uridine is linked to the complex of RAM_04365 [bmpA] + RAM_04380 [nupC] + RAM_04370 [nupA] + RAM_04375 [nupB] (relation type not given)
  L-Arabinose is linked to the complex of RAM_07690 [araG] + RAM_07685 [araH] + RAM_07695 [araF] (relation type not given)
  D-Xylose is linked to the complex of RAM_13125 [xylG] + RAM_13130 [xylH] + RAM_13120 [xylF] (relation type not given)
  AI-2/D-Ribose/D-Xylose is linked to the complex of RAM_08085 [rbsC]/RAM_20270 [rbsC] + RAM_08080 [rbsB] group (RAM_08080 [rbsB], RAM_09325 [rbsB], RAM_15710 [rbsB], RAM_20275 [rbsB]) (relation type not given)
  D-Galactofuranose is linked to the complex of RAM_06645 [ytfQ]/RAM_22395 [ytfQ] + RAM_06640 [ytfR]/RAM_22400 [ytfR] + RAM_06630 [ytfT] group (RAM_06630 [ytfT], RAM_06635 [ytfT], RAM_22405 [ytfT], RAM_22410 [ytfT]) (relation type not given)
  Biotin is linked to RAM_39675 [bioY] (relation type not given)
  D-Fructose is linked to the complex of RAM_46860 [frcA] + RAM_46865 [frcC] + RAM_46870 [frcB] (relation type not given)
  D-Rhamnose is linked to the complex of RAM_23115 [rhaT] + RAM_23125 [rhaQ] + RAM_23120 [rhaP] + RAM_23130 [rhaS] (relation type not given)
  Biotin is linked to the complex of RAM_46305 [ecfT] + RAM_39675 [bioY] (relation type not given)

## Genes
  RAM_01310: sulfonate/nitrate/taurine ABC transporter periplasmic protein [K15553]
  RAM_07825: sulfonate/nitrate/taurine ABC transporter periplasmic protein [K15553]
  RAM_25565: sulfonate/nitrate/taurine ABC transporter periplasmic protein [K15553]
  RAM_01305: sulfonate/nitrate/taurine ABC transporter permease [K15554]
  RAM_07835: sulfonate/nitrate/taurine ABC transporter permease [K15554]
  RAM_25575: sulfonate/nitrate/taurine ABC transporter permease [K15554]
  RAM_01300: sulfonate/nitrate/taurine ABC transporter ATPase [K15555; EC 7.6.2.14]
  RAM_07830: sulfonate/nitrate/taurine ABC transporter ATPase [K15555; EC 7.6.2.14]
  RAM_25570: nitrate/sulfonate/bicarbonate ABC transporter ATPase [K15555; EC 7.6.2.14]
  RAM_43695: molybdate ABC transporter periplasmic protein [K02020]
  RAM_43690: molbdate ABC transporter permease [K02018]
  RAM_43685: ABC transport system ATP-binding protein [K02017; EC 7.3.2.5]
  RAM_41315: thiamine ABC transporter periplasmic protein [K02064]
  RAM_41310: ABC-type Fe3+ transport system, permease component [K02063]
  RAM_41305: spermidine/putrescine ABC transporter ATPase [K02062; EC 7.6.2.15]
  RAM_00500: glycine/betaine ABC transporter periplasmic protein [K05845]
  RAM_02250: glycine/betaine ABC transporter periplasmic protein [K05845]
  RAM_40890: glycine/betaine ABC transporter periplasmic protein [K05845]
  RAM_00485: proline/glycine/betaine ABC transporter permease [K05846]
  RAM_00495: proline/glycine/betaine ABC transporter permease [K05846]
  RAM_02240: proline/glycine/betaine ABC transporter permease [K05846]
  RAM_02245: proline/glycine/betaine ABC transporter permease [K05846]
  RAM_40895: glycine/betaine ABC transporter permease [K05846]
  RAM_40900: glycine/betaine ABC transporter permease [K05846]
  RAM_00490: proline/glycine/betaine ABC transporter ATPase [K05847; EC 7.6.2.9]
  RAM_40905: glycine/betaine ABC transporter ATPase [K05847; EC 7.6.2.9]
  RAM_03775: sugar ABC transporter ATPase [K10112; EC 7.5.2.-]
  RAM_05505: sugar ABC transporter ATPase [K10112; EC 7.5.2.-]
  RAM_22960: sugar ABC transporter periplasmic protein [K10117]
  RAM_25675: ABC transporter substrate-binding protein [K10117]
  RAM_29490: ABC transporter substrate-binding protein [K10117]
  RAM_22965: sugar ABC transporter permease [K10118]
  RAM_29505: sugar ABC transporter permease [K10118]
  RAM_22970: sugar ABC transporter permease [K10119]
  RAM_25685: sugar ABC transporter permease [K10119]
  RAM_29500: sugar ABC transporter permease [K10119]
  RAM_04445: sugar ABC transporter periplasmic protein [K10227]
  RAM_04450: sugar ABC transporter permease [K10228]
  RAM_04455: sugar ABC transporter permease [K10229]
  RAM_29995: ABC transporter substrate-binding protein [K10232]
  RAM_05490: sugar ABC transporter periplasmic protein [K10236]
  RAM_05495: sugar ABC transporter permease [K10237]
  RAM_05500: sugar ABC transporter permease [K10238]
  RAM_12415: ABC transporter substrate-binding protein [K10240]
  RAM_26440: sugar ABC transporter periplasmic protein [K10240]
  RAM_26465: sugar ABC transporter periplasmic protein [K10240]
  RAM_41735: sugar ABC transporter periplasmic protein [K10240]
  RAM_12420: sugar ABC transporter permease [K10241]
  RAM_26470: sugar ABC transporter permease [K10241]
  RAM_41730: sugar ABC transporter permease [K10241]
  RAM_12425: sugar ABC transporter permease [K10242]
  RAM_26475: sugar ABC transporter permease [K10242]
  RAM_41725: sugar ABC transporter permease [K10242]
  RAM_16870: ABC transporter substrate-binding protein [K17329]
  RAM_22215: sugar ABC transporter periplasmic protein [K17329]
  RAM_31105: ABC transporter substrate-binding protein [K17329]
  RAM_16865: sugar ABC transporter permease [K17330]
  RAM_22220: sugar ABC transporter permease [K17330]
  RAM_31110: sugar ABC transporter permease [K17330]
  RAM_16860: sugar ABC transporter permease [K17331]
  RAM_22225: sugar ABC transporter permease [K17331]
  RAM_31115: sugar ABC transporter permease [K17331]
  RAM_22435: sugar ABC transporter periplasmic protein [K10546]
  RAM_22445: sugar ABC transporter permease [K10547]
  RAM_22440: sugar ABC transporter ATPase [K10548; EC 7.5.2.-]
  RAM_03090: ABC transporter substrate-binding protein [K02067]
  RAM_03095: ABC transporter substrate-binding protein [K02067]
  RAM_03100: ABC transporter substrate-binding protein [K02067]
  RAM_03105: ABC transporter substrate-binding protein [K02067]
  RAM_03110: ABC transporter substrate-binding protein [K02067]
  RAM_03115: ABC transporter substrate-binding protein [K02067]
  RAM_09005: ABC transporter substrate-binding protein [K02067]
  RAM_09010: ABC transporter substrate-binding protein [K02067]
  RAM_09015: ABC transporter substrate-binding protein [K02067]
  RAM_09020: ABC transporter substrate-binding protein [K02067]
  RAM_09025: ABC transporter substrate-binding protein [K02067]
  RAM_09030: ABC transporter substrate-binding protein [K02067]
  RAM_12350: ABC transporter substrate-binding protein [K02067]
  RAM_12355: ABC transporter substrate-binding protein [K02067]
  RAM_12360: ABC transporter substrate-binding protein [K02067]
  RAM_12365: ABC transporter substrate-binding protein [K02067]
  RAM_12370: ABC transporter substrate-binding protein [K02067]
  RAM_12375: ABC transporter substrate-binding protein [K02067]
  RAM_39115: ABC transporter substrate-binding protein [K02067]
  RAM_39120: ABC transporter substrate-binding protein [K02067]
  RAM_39125: ABC transporter substrate-binding protein [K02067]
  RAM_39130: ABC transporter substrate-binding protein [K02067]
  RAM_39135: ABC transporter substrate-binding protein [K02067]
  RAM_39140: ABC transporter substrate-binding protein [K02067]
  RAM_03080: ABC transporter permease [K02066]
  RAM_03085: ABC transporter permease [K02066]
  RAM_09035: ABC transporter permease [K02066]
  RAM_09040: ABC transporter permease [K02066]
  RAM_12340: ABC transporter permease [K02066]
  RAM_12345: ABC transporter permease [K02066]
  RAM_39145: ABC transporter permease [K02066]
  RAM_39150: ABC transporter permease [K02066]
  RAM_03075: ABC transport system ATP-binding protein [K02065]
  RAM_04365: ABC transporter substrate-binding protein [K07335]
  RAM_04375: sugar ABC transporter permease [K23535]
  RAM_04380: ABC transporter permease [K23536]
  RAM_04370: sugar ABC transporter ATPase [K23537]
  RAM_08080: sugar ABC transporter periplasmic protein [K10439]
  RAM_09325: sugar ABC transporter periplasmic protein [K10439]
  RAM_15710: sugar ABC transporter periplasmic protein [K10439]
  RAM_20275: sugar ABC transporter periplasmic protein [K10439]
  RAM_08085: sugar ABC transporter permease [K10440]
  RAM_20270: sugar ABC transporter permease [K10440]
  RAM_07695: L-arabinose ABC transporter periplasmic protein [K10537]
  RAM_07685: L-arabinose ABC transporter permease [K10538]
  RAM_07690: L-arabinose ABC transporter ATPase [K10539; EC 7.5.2.12]
  RAM_06645: sugar ABC transporter periplasmic protein [K23508]
  RAM_22395: sugar ABC transporter periplasmic protein [K23508]
  RAM_06630: sugar ABC transporter permease [K23509]
  RAM_06635: sugar ABC transporter permease [K23509]
  RAM_22405: sugar ABC transporter permease [K23509]
  RAM_22410: inner membrane ABC transporter permease protein YjfF [K23509]
  RAM_06640: sugar ABC transporter ATPase [K10820; EC 7.5.2.9]
  RAM_22400: sugar ABC transporter ATPase [K10820; EC 7.5.2.9]
  RAM_13120: sugar ABC transporter periplasmic protein [K10543]
  RAM_13130: ABC transporter permease [K10544]
  RAM_13125: ABC transport system ATP-binding protein [K10545; EC 7.5.2.10]
  RAM_46870: sugar ABC transporter periplasmic protein [K10552]
  RAM_46865: sugar ABC transporter permease [K10553]
  RAM_46860: sugar ABC transporter ATPase [K10554]
  RAM_23130: sugar ABC transporter periplasmic protein [K10559]
  RAM_23120: sugar ABC transporter permease [K10560]
  RAM_23125: sugar ABC transporter permease [K10561]
  RAM_23115: sugar ABC transporter ATPase [K10562; EC 7.5.2.-]
  RAM_28915: phosphate ABC transporter periplasmic protein [K02040]
  RAM_37860: phosphate ABC transporter periplasmic protein [K02040]
  RAM_37870: phosphate ABC transporter periplasmic protein [K02040]
  RAM_46195: phosphate ABC transporter periplasmic protein [K02040]
  RAM_28925: phosphate ABC transporter permease [K02037]
  RAM_37845: phosphate ABC transporter permease [K02037]
  RAM_46190: phosphate ABC transporter permease [K02037]
  RAM_28920: phosphate ABC transporter permease [K02038]
  RAM_37850: phosphate ABC transporter permease [K02038]
  RAM_46185: phosphate ABC transporter permease [K02038]
  RAM_28875: phosphate ABC transporter ATPase [K02036; EC 7.3.2.1]
  RAM_31820: phosphate ABC transporter ATPase [K02036; EC 7.3.2.1]
  RAM_37855: phosphate ABC transporter ATPase [K02036; EC 7.3.2.1]
  RAM_46180: phosphate ABC transporter ATPase [K02036; EC 7.3.2.1]
  RAM_06520: ABC transporter substrate-binding protein [K10005]
  RAM_12015: ABC transporter substrate-binding protein [K10005]
  RAM_12010: amino acid ABC transporter permease [K10006]
  RAM_12005: amino acid ABC transporter permease [K10007]
  RAM_12020: polar amino acid ABC transporter ATPase [K10008; EC 7.4.2.1]
  RAM_07005: ABC transporter substrate-binding protein [K01999]
  RAM_19475: branched-chain amino acid ABC transporter periplasmic protein [K01999]
  RAM_31480: branched-chain amino acid ABC transporter periplasmic protein [K01999]
  RAM_36760: ABC transporter substrate-binding protein [K01999]
  RAM_06995: branched-chain amino acid ABC transporter permease [K01997]
  RAM_31485: branched-chain amino acid ABC transporter permease [K01997]
  RAM_36065: branched-chain amino acid ABC transporter permease [K01997]
  RAM_07000: branched-chain amino acid ABC transporter permease [K01998]
  RAM_31490: branched-chain amino acid ABC transporter permease [K01998]
  RAM_36070: branched-chain amino acid ABC transporter permease [K01998]
  RAM_06985: branched-chain amino acid ABC transporter ATPase [K01995]
  RAM_31495: branched-chain amino acid ABC transporter ATPase [K01995]
  RAM_36060: branched-chain amino acid ABC transporter ATPase [K01995]
  RAM_06990: branched-chain amino acid ABC transporter ATPase [K01996]
  RAM_19485: branched-chain amino acid ABC transporter ATPase [K01996]
  RAM_31500: branched-chain amino acid ABC transporter ATPase [K01996]
  RAM_36055: branched-chain amino acid ABC transporter ATPase [K01996]
  RAM_36750: branched-chain amino acid ABC transporter ATPase [K01996]
  RAM_42355: metal ABC transporter ATPase [K02071]
  RAM_35545: dipeptide/oligopeptide ABC transporter periplasmic protein [K15580]
  RAM_42085: oligopeptide/dipeptide ABC transporter periplasmic protein [K15580]
  RAM_42080: dipeptide/oligopeptide/nickel ABC transporter permease [K15581]
  RAM_42075: dipeptide/oligopeptide/nickel ABC transporter permease [K15582]
  RAM_42070: oligopeptide/dipeptide ABC transporter ATPase [K15583]
  RAM_42065: oligopeptide/dipeptide ABC transporter ATPase [K10823]
  RAM_41245: dipeptide/oligopeptide ABC transporter periplasmic protein [K13889]
  RAM_41240: dipeptide/oligopeptide/nickel ABC transporter permease [K13890]
  RAM_41235: dipeptide/oligopeptide/nickel ABC transporter permease [K13891]
  RAM_25620: ABC transporter substrate-binding protein [K25287]
  RAM_25635: iron ABC transporter permease [K23186]
  RAM_25640: iron ABC transporter permease [K23187]
  RAM_25645: cobalamin/iron ABC transporter ATPase [K23188; EC 7.2.2.17, 7.2.2.-]
  RAM_39675: biotin biosynthesis protein BioY [K03523]
  RAM_46305: cobalt ABC transporter permease [K16785]
  RAM_01215: polysaccharide/polyol phosphate ABC transporter permease [K09690]
  RAM_01210: polysaccharide/polyol phosphate ABC transporter ATPase [K09691; EC 7.5.2.14]
  RAM_34415: ABC transporter [K09694]
  RAM_34420: ABC transporter permease [K09694]
  RAM_34425: multidrug ABC transporter ATPase [K09695]
  RAM_44745: ABC transporter [K18233]
  RAM_44740: multidrug ABC transporter ATPase [K18232]
  RAM_06355: cell division transport system permease protein FtsX [K09811]
  RAM_06350: cell division transport system ATP-binding protein FtsE [K09812]
  RAM_26860: multidrug ABC transporter ATPase/permease [K18887]
  RAM_26865: multidrug ABC transporter ATPase/permease [K18888]
  RAM_05345: ABC transporter ATPase/permease [K16012]
  RAM_05350: fused ATPase and permease components of ABC transport system [K16013]
  RAM_00835: fused ATPase and permease components of ABC transport system [K16014]
  RAM_27915: fused ATPase and permease components of ABC transport system [K16014]
  RAM_25090: ABC transport system ATP-binding protein [K18230]
